2490856.3 (emmamglass/ProbioticsAndWomensHealth): Glycolysis / Gluconeogenesis
Organism: Paenibacillus oralis
32 reactions and 100 genes.
The model file names no subsystems; reactions are grouped by the subsystem or pathway that their identifiers have in BiGG, VMH, KEGG or MetaCyc, so a group may be only a fragment of its pathway.
Identifiers like plen:EIM92_14320 are KEGG genes, often of other species, which seem to stand in for this genome's matching genes.

- 3-Phosphoglycerate <-> 2-Phospho-D-glycerate in the cytosol. 2-Phospho-D-glycerate 2,3-phosphomutase (EC 5.4.2.1, 5.4.2.11, 5.4.2.12), encoded by plen:EIM92_14320 or plen:EIM92_03685 or noz:DMB37_07705 or bbe:BBR47_51260 or plut:EI981_18090.
- 2-Phospho-D-glycerate <-> H2O + Phosphoenolpyruvate in the cytosol. 14-3-2-protein (EC 4.2.1.11), encoded by pfla:Pflav_081640 or plut:EI981_01070.
- ADP + Phosphoenolpyruvate + H+ <-> ATP + Pyruvate in the cytosol. ATP:pyruvate 2-O-phosphotransferase (EC 2.7.1.40), encoded by pyg:AWM70_20565 or plen:EIM92_19590.
- NAD + L-Lactate <-> NADH + Pyruvate + H+ in the cytosol. (S)-Lactate:NAD+ oxidoreductase (EC 1.1.1.27), encoded by psab:PSAB_01665 or plen:EIM92_15730.
- CoA + Pyruvate + 2 Oxidizedferredoxin <-> CO2 + Acetyl-CoA + H+ + 2 Reducedferredoxin in the cytosol. pyruvate synthase (EC 1.2.7.-, 1.2.7.1), encoded by plut:EI981_17345 or plen:EIM92_17375 or plen:EIM92_17440 or plen:EIM92_17445.
- Acetyl-CoA + Dihydrolipoamide <-> S-Acetyldihydrolipoamide + CoA in the cytosol. DIHYDLIPACETRANS-RXN (EC 2.3.1.12), encoded by vmo:VMUT_1161 or plut:EI981_11415.
- Lipoamide + 2-Hydroxyethyl-ThPP <-> TPP + S-Acetyldihydrolipoamide in the cytosol. 2-(alpha-Hydroxyethyl)thiamine diphosphate:lipoamide (EC 1.2.4.1), encoded by plen:EIM92_15555 or plut:EI981_11410.
- Pyruvate + TPP + H+ -> 2-Hydroxyethyl-ThPP + CO2 in the cytosol. pyruvate dehydrogenase E1 component alpha subunit (EC 1.2.4.1, 2.2.1.6, 4.1.1.1), encoded by plen:EIM92_15555 or ccl:Clocl_4066 or plen:EIM92_20325 or plen:EIM92_20330 or pib:BBD41_12245 or plen:EIM92_08085 or plut:EI981_11410.
- Oxaloacetate + GTP <-> CO2 + GDP + Phosphoenolpyruvate in the cytosol. Gtp:Oxaloacetate Carboxy-Lyase (Adding Gtp;Phosphoenolpyruvate-Forming) (EC 4.1.1.32), encoded by tbz:BK011_03200.
- Protein N-pros-phosphohistidine + ALPHA-D-GLUCOSE <-> 6-O-phosphonato-alpha-D-glucopyranose + Protein histidine in the cytosol. Protein-N(pai)-phosphohistidine:sugar N(pai)-phosphotransferase (EC 2.7.1.69), encoded by pdh:B9T62_03745 or paih:ASL14_21990 or ocn:CUC15_17065 or plut:EI981_15995 or pbv:AR543_03860 or pkb:B4V02_24680 or bcir:C2I06_16285 or acit:HPK19_21335.
- Salicin + Protein N-pros-phosphohistidine <-> Salicin-6P + Protein histidine in the cytosol. Protein-N(pai)-phosphohistidine:sugar N(pai)-phosphotransferase (EC 2.7.1.69), encoded by pdh:B9T62_03745 or vga:BSQ33_21375 or paih:ASL14_21990 or pbv:AR543_03860 or pkb:B4V02_24680.
- Salicin-6P + H2O <-> Saligenin + beta-D-Glucose 6-phosphate in the cytosol. Salicin 6-phosphate glucohydrolase (EC 3.2.1.86), encoded by ppoy:RE92_03685 or paih:ASL14_20395 or csr:Cspa_c09550 or pkb:B4V02_03310 or erb:A4V01_03840 or paih:ASL14_17120 or pkb:B4V02_13185 or pkb:B4V02_13885 or gth:Geoth_0241 or ppy:PPE_03738 or cml:BN424_134 or paea:R70723_09760 or paeh:H70357_18745 or csr:Cspa_c29170 or tep:TepRe1_2258 or paea:R70723_16645 or paeh:H70357_11395.
- ATP + beta-D-Glucose <-> beta-D-Glucose 6-phosphate + ADP + H+ in the cytosol. Glucokinase (EC 2.7.1.1, 2.7.1.2), encoded by rgu:A4W93_04245 or vne:CFK40_04740 or rdp:RD2015_3675 or jsv:CNX70_12780 or bgp:BGL_1c08190 or vne:CFK40_03750 or ptx:ABW99_20025 or aar:Acear_0306 or pod:PODO_19830 or plut:EI981_00930 or gba:J421_3753 or masz:C9I28_23660 or tto:Thethe_01622 or arf:AR1Y2_2968 or myl:C3E77_01360.
- Arbutin-6P + H2O <-> Quinol + beta-D-Glucose 6-phosphate in the cytosol. Arbutin 6-phosphate glucohydrolase (EC 3.2.1.86), encoded by ppoy:RE92_03685 or paih:ASL14_20395 or csr:Cspa_c09550 or pkb:B4V02_03310 or erb:A4V01_03840 or paih:ASL14_17120 or pkb:B4V02_13185 or pkb:B4V02_13885 or gth:Geoth_0241 or ppy:PPE_03738 or cml:BN424_134 or paea:R70723_09760 or paeh:H70357_18745 or csr:Cspa_c29170 or tep:TepRe1_2258 or paea:R70723_16645 or paeh:H70357_11395.
- D-glucose-6-phosphate <-> beta-D-Glucose 6-phosphate in the cytosol. Glucose-6-Phosphate Isomerase (EC 5.1.3.15, 5.3.1.9), encoded by plen:EIM92_20700.
- beta-D-Glucose 6-phosphate <-> D-fructose-6-phosphate in the cytosol. Glucose-6-Phosphate Isomerase (EC 5.3.1.9), encoded by plen:EIM92_20700.
- Ursin + Protein N-pros-phosphohistidine <-> Arbutin-6P + Protein histidine in the cytosol. Protein-N(pai)-phosphohistidine:sugar N(pai)-phosphotransferase (EC 2.7.1.69), encoded by pdh:B9T62_03745 or vga:BSQ33_21375 or paih:ASL14_21990 or pbv:AR543_03860 or pkb:B4V02_24680.
- ATP + ALPHA-D-GLUCOSE <-> ADP + H+ + 6-O-phosphonato-alpha-D-glucopyranose in the cytosol. ATP:alpha-D-glucose 6-phosphotransferase (EC 2.7.1.1, 2.7.1.2), encoded by rgu:A4W93_04245 or vne:CFK40_04740 or rdp:RD2015_3675 or jsv:CNX70_12780 or bgp:BGL_1c08190 or vne:CFK40_03750 or ptx:ABW99_20025 or aar:Acear_0306 or pod:PODO_19830 or plut:EI981_00930 or gba:J421_3753 or masz:C9I28_23660 or tto:Thethe_01622 or arf:AR1Y2_2968 or myl:C3E77_01360.
- 6-O-phosphonato-alpha-D-glucopyranose <-> 6-O-phosphonato-beta-D-fructofuranose in the cytosol. RXN-6182 (EC 5.3.1.9), encoded by plen:EIM92_20700.
- 1,6-di-O-phosphonato-beta-D-fructofuranose + H2O <-> Phosphate + 6-O-phosphonato-beta-D-fructofuranose in the cytosol. D-fructose 1,6-diphosphatase (EC 3.1.3.11), encoded by ppsc:EHS13_26890 or pod:PODO_05115.
- ATP + 6-O-phosphonato-beta-D-fructofuranose <-> ADP + H+ + 1,6-di-O-phosphonato-beta-D-fructofuranose in the cytosol. 6-phosphofructokinase (EC 2.7.1.11), encoded by plut:EI981_19355.
- 1,6-di-O-phosphonato-beta-D-fructofuranose <-> Glycerone-phosphate + Glyceraldehyde3-phosphate in the cytosol. 1,6-Diphosphofructose aldolase (EC 4.1.2.13), encoded by pgm:PGRAT_23520 or str:Sterm_2749 or plut:EI981_00585.
- Glyceraldehyde3-phosphate <-> Glycerone-phosphate in the cytosol. Triosephosphate Isomerase (EC 5.3.1.1), encoded by plut:EI981_01060.
- NAD + Phosphate + Glyceraldehyde3-phosphate <-> 1,3-Bisphospho-D-glycerate + NADH + H+ in the cytosol. 3-phosphoglyceraldehyde dehydrogenase (EC 1.2.1.12, 1.2.1.59), encoded by plut:EI981_01050 or xyk:GT347_12830.
- ATP + 3-Phosphoglycerate <-> ADP + 1,3-Bisphospho-D-glycerate in the cytosol. 3-PGK (EC 2.7.2.3), encoded by dsd:GD606_04755 or plut:EI981_01055.
- D-Glucose <-> beta-D-Glucose in the cytosol. Aldose 1-epimerase (EC 5.1.3.3), encoded by plen:EIM92_18240 or pyg:AWM70_14515.
- Glucose-1-phosphate <-> D-glucose-6-phosphate in the cytosol. Phosphoglucomutase (EC 5.4.2.2, 5.4.2.5), encoded by plut:EI981_26420 or salx:SALLE_v1c03860.
- Ethanol + NAD <-> NADH + H+ + Acetaldehyde in the cytosol. ALCOHOL-DEHYDROG-RXN (EC 1.1.1.1, 1.1.1.71), encoded by ckl:CKL_1077 or reh:H16_B1699 or hya:HY04AAS1_1631 or pkb:B4V02_23625 or plen:EIM92_13435 or bce:BC3498 or bur:Bcep18194_B2077 or paen:P40081_21210 or ppol:X809_28720 or ppq:PPSQR21_025320.
- H2O + NAD + Acetaldehyde <-> NADH + Acetate + 2 H+ in the cytosol. Aldehyde Dehydrogenase, Putative (Aldh) (EC 1.2.1.3, 1.2.1.5), encoded by bxe:Bxe_B1418.
- ATP + CoA + Acetate -> PPi + AMP + Acetyl-CoA + H+ in the cytosol. Acetyl-Coa Synthetase (EC 6.2.1.1), encoded by pkb:B4V02_13245 or plut:EI981_09145.
- Dihydrolipoamide-E + NAD <-> Enzyme N6-(lipoyl)lysine + NADH + H+ in the cytosol. Enzyme N6-(Dihydrolipoyl)Lysine:Nad+ Oxidoreductase; Dihydrolipoyl Dehydrogenase (EC 1.8.1.4), encoded by plut:EI981_11420 or ppoy:RE92_08585 or mgy:MGMSRv2__3601 or plut:EI981_09965 or btp:D805_1779.
- Oxaloacetate + ITP -> CO2 + Phosphoenolpyruvate + IDP in the cytosol. Itp:Oxaloacetate Carboxy-Lyase (Adding Itp; Phosphoenolpyruvate-Forming) (EC 4.1.1.32), encoded by tbz:BK011_03200.